MapMan bin: Cytoskeleton organisation > actin and tubulin folding > CCT chaperonin folding complex
Species: Avicennia marina
Database: MapMan bin assignment (PLAZA 5.0)
Identifier: 20.3.1
Parent bin: Cytoskeleton organisation > actin and tubulin folding
Child terms with annotated genes: Cytoskeleton organisation > actin and tubulin folding > CCT chaperonin folding complex > subunit alpha (CCT1) (2); Cytoskeleton organisation > actin and tubulin folding > CCT chaperonin folding complex > subunit beta (CCT2) (2); Cytoskeleton organisation > actin and tubulin folding > CCT chaperonin folding complex > subunit gamma (CCT3) (2); Cytoskeleton organisation > actin and tubulin folding > CCT chaperonin folding complex > subunit delta (CCT4) (2); Cytoskeleton organisation > actin and tubulin folding > CCT chaperonin folding complex > subunit epsilon (CCT5) (2); Cytoskeleton organisation > actin and tubulin folding > CCT chaperonin folding complex > subunit zeta (CCT6) (1); Cytoskeleton organisation > actin and tubulin folding > CCT chaperonin folding complex > subunit eta (CCT7) (1); Cytoskeleton organisation > actin and tubulin folding > CCT chaperonin folding complex > subunit theta (CCT8) (2)

Cytoskeleton organisation > actin and tubulin folding > CCT chaperonin folding complex > subunit alpha (CCT1) (2):
- MSTRG.17153
- MSTRG.28169

Cytoskeleton organisation > actin and tubulin folding > CCT chaperonin folding complex > subunit beta (CCT2) (2):
- MSTRG.22358
- MSTRG.24226

Cytoskeleton organisation > actin and tubulin folding > CCT chaperonin folding complex > subunit gamma (CCT3) (2):
MSTRG.25605, MSTRG.11986

Cytoskeleton organisation > actin and tubulin folding > CCT chaperonin folding complex > subunit delta (CCT4) (2):
- MSTRG.4557
- MSTRG.9277

Cytoskeleton organisation > actin and tubulin folding > CCT chaperonin folding complex > subunit epsilon (CCT5) (2):
MSTRG.13335, MSTRG.7958

Cytoskeleton organisation > actin and tubulin folding > CCT chaperonin folding complex > subunit zeta (CCT6) (1):
- MSTRG.5379

Cytoskeleton organisation > actin and tubulin folding > CCT chaperonin folding complex > subunit eta (CCT7) (1):
MSTRG.11745

Cytoskeleton organisation > actin and tubulin folding > CCT chaperonin folding complex > subunit theta (CCT8) (2):
- MSTRG.10861
- MSTRG.26066
